Pathway: Propanoate metabolism - Streptomyces finlayi
KEGG pathway sfiy00640
Organism: Streptomyces finlayi (Prokaryotes > Bacteria > Actinomycetota > Streptomyces)
The steps and any description are KEGG's general ones. This genome's genes are matched to them by orthology.
Class: Metabolism > Carbohydrate metabolism

Propanoyl-CoA metabolism, propanoyl-CoA => succinyl-CoA (module M00741, complete in this genome)
Step 1: Propanoyl-CoA => (S)-Methylmalonyl-CoA. ATP + Propanoyl-CoA + HCO3- <=> ADP + Orthophosphate + (S)-Methylmalonyl-CoA (R01859, EC 6.4.1.3). Catalysed by acetyl-CoA/propionyl-CoA/long-chain acyl-CoA carboxylase, biotin carboxylase, biotin carboxyl carrier protein: F0344_12820; propionyl-CoA/long-chain acyl-CoA carboxylase carboxyl transferase subunit: F0344_12800; acyl-CoA carboxylase epsilon subunit: F0344_12805.
Step 2: (S)-Methylmalonyl-CoA <=> (R)-Methylmalonyl-CoA. (R)-Methylmalonyl-CoA <=> (S)-Methylmalonyl-CoA (R02765, EC 5.1.99.1). Catalysed by methylmalonyl-CoA/ethylmalonyl-CoA epimerase: mce (F0344_09820).
Step 3: (R)-Methylmalonyl-CoA <=> Succinyl-CoA (R00833, EC 5.4.99.2). Catalysed by methylmalonyl-CoA mutase: scpA (F0344_33455), F0344_33460; methylmalonyl-CoA mutase, N-terminal domain: F0344_13110.

Further reactions
- Propenoyl-CoA <=> 3-Hydroxypropionyl-CoA. 3-Hydroxypropionyl-CoA <=> Propenoyl-CoA + H2O (R03045, EC 4.2.1.17). Catalysed by enoyl-CoA hydratase: F0344_09545, F0344_11625; 3-hydroxyacyl-CoA dehydrogenase / enoyl-CoA hydratase / 3-hydroxybutyryl-CoA epimerase: F0344_02845.
- 3-Oxopropanoate => Acetyl-CoA. 3-Oxopropanoate + CoA + NAD+ <=> Acetyl-CoA + CO2 + NADH + H+ (R00705, EC 1.2.1.18, 1.2.1.27). Catalysed by malonate-semialdehyde dehydrogenase (acetylating) / methylmalonate-semialdehyde dehydrogenase: mmsA (F0344_23720).
- 3-Oxopropanoate => Acetyl-CoA. 3-Oxopropanoate + CoA + NADP+ <=> Acetyl-CoA + CO2 + NADPH + H+ (R00706, EC 1.2.1.18). Catalysed by malonate-semialdehyde dehydrogenase (acetylating) / methylmalonate-semialdehyde dehydrogenase: mmsA.
- (Z)-But-2-ene-1,2,3-tricarboxylate <=> (2S,3R)-3-Hydroxybutane-1,2,3-tricarboxylate. (2S,3R)-3-Hydroxybutane-1,2,3-tricarboxylate <=> (Z)-But-2-ene-1,2,3-tricarboxylate + H2O (R04425, EC 4.2.1.99). Catalysed by aconitate hydratase A / 2-methylisocitrate dehydratase: acnA (F0344_05645).
- Propanoyl-CoA <=> Propionyladenylate. Propionyladenylate + CoA <=> AMP + Propanoyl-CoA (R00926, EC 6.2.1.1). Catalysed by acetyl-CoA synthetase: acsA (F0344_04260), F0344_04515, acs (F0344_19465).
- Propionyladenylate <=> Propanoate. ATP + Propanoate <=> Diphosphate + Propionyladenylate (R01354, EC 6.2.1.1). Catalysed by acetyl-CoA synthetase: acsA, F0344_04515, acs.
- Propanoate <=> Propanoyl-CoA. ATP + Propanoate + CoA <=> ADP + Orthophosphate + Propanoyl-CoA (R00920, EC 6.2.1.13). Catalysed by acetate---CoA ligase (ADP-forming): F0344_14645.
- Propanoyl phosphate <=> Propanoyl-CoA. Propanoyl-CoA + Orthophosphate <=> Propanoyl phosphate + CoA (R00921, EC 2.3.1.8). Catalysed by phosphate acetyltransferase: F0344_09685.
- 2-Oxobutanoate <=> Propanoyl-CoA. 2-Oxobutanoate + CoA <=> Propanoyl-CoA + Formate (R06987, EC 2.3.1.54). Catalysed by formate C-acetyltransferase: pflB (F0344_06465).
- Thiamin diphosphate + 2-Oxobutanoate => 2-(alpha-Hydroxypropyl)thiamine diphosphate. 2-Oxobutanoate + Thiamin diphosphate <=> 2-(alpha-Hydroxypropyl)thiamine diphosphate + CO2 (R10996, EC 1.2.4.4). Catalysed by 2-oxoisovalerate dehydrogenase E1 component subunit alpha: pdhA (F0344_18135), pdhA (F0344_18220); 2-oxoisovalerate dehydrogenase E1 component subunit beta: F0344_18140, F0344_18225.
- 2-(alpha-Hydroxypropyl)thiamine diphosphate + Enzyme N6-(lipoyl)lysine <=> Enzyme N6-(S-propyldihydrolipoyl)lysine + Thiamin diphosphate (R10997, EC 1.2.4.4). Catalysed by 2-oxoisovalerate dehydrogenase E1 component subunit alpha: pdhA; 2-oxoisovalerate dehydrogenase E1 component subunit beta: F0344_18140, F0344_18225.
- Enzyme N6-(S-propyldihydrolipoyl)lysine => Enzyme N6-(dihydrolipoyl)lysine + Propanoyl-CoA. Propanoyl-CoA + Enzyme N6-(dihydrolipoyl)lysine <=> CoA + Enzyme N6-(S-propyldihydrolipoyl)lysine (R10998, EC 2.3.1.168). Catalysed by 2-oxoisovalerate dehydrogenase E2 component (dihydrolipoyl transacylase): F0344_18145, F0344_18230.
- Enzyme N6-(dihydrolipoyl)lysine => Enzyme N6-(lipoyl)lysine. Enzyme N6-(dihydrolipoyl)lysine + NAD+ <=> Enzyme N6-(lipoyl)lysine + NADH + H+ (R07618, EC 1.8.1.4). Catalysed by dihydrolipoyl dehydrogenase: lpdA (F0344_27510), lpdA (F0344_33110).
- Propanoate <=> Propanoyl phosphate. ATP + Propanoate <=> ADP + Propanoyl phosphate (R01353, EC 2.7.2.1). Catalysed by acetate kinase: F0344_09690.
- beta-Alanine <=> 3-Oxopropanoate. beta-Alanine + 2-Oxoglutarate <=> 3-Oxopropanoate + L-Glutamate (R00908, EC 2.6.1.19). Catalysed by 4-aminobutyrate aminotransferase: F0344_04075; 4-aminobutyrate aminotransferase / (S)-3-amino-2-methylpropionate transaminase / 5-aminovalerate transaminase: gabT (F0344_08535).
- Acetyl-CoA => Malonyl-CoA. ATP + Acetyl-CoA + HCO3- <=> ADP + Orthophosphate + Malonyl-CoA (R00742, EC 6.4.1.2). Catalysed by acetyl-CoA/propionyl-CoA/long-chain acyl-CoA carboxylase, biotin carboxylase, biotin carboxyl carrier protein: F0344_12820.
- (S)-Methylmalonate semialdehyde => Propanoyl-CoA. (S)-Methylmalonate semialdehyde + CoA + NAD+ <=> Propanoyl-CoA + CO2 + NADH + H+ (R00935, EC 1.2.1.27). Catalysed by malonate-semialdehyde dehydrogenase (acetylating) / methylmalonate-semialdehyde dehydrogenase: mmsA.
- Succinate <=> Succinyl-CoA. ATP + Succinate + CoA <=> ADP + Orthophosphate + Succinyl-CoA (R00405, EC 6.2.1.5). Catalysed by succinyl-CoA synthetase alpha subunit: sucD (F0344_13380); succinyl-CoA synthetase beta subunit: sucC (F0344_13385).

Modules complete in this genome
- Propanoyl-CoA metabolism, propanoyl-CoA => succinyl-CoA (M00741)
